Organism: Sphingobacterium detergens. Proteins placed by automatic annotation (unreviewed entries).

Sub-pathway: pyridoxine 5'-phosphate from D-erythrose 4-phosphate
Step 3 of 5: phosphoserine transaminase (EC 2.6.1.52). Genes: serC (DFQ12_4175, A0A420ARC6)
  O-phospho-L-serine + 2-oxoglutarate = 3-phosphooxypyruvate + L-glutamate [RHEA:14329]
  4-(phosphooxy)-L-threonine + 2-oxoglutarate = (R)-3-hydroxy-2-oxo-4-phosphooxybutanoate + L-glutamate [RHEA:16573]
Step 5 of 5: pyridoxine 5'-phosphate synthase (EC 2.6.99.2). Genes: pdxJ (DFQ12_3594, A0A420AYL3)
  3-amino-2-oxopropyl phosphate + 1-deoxy-D-xylulose 5-phosphate = pyridoxine 5'-phosphate + phosphate + 2 H2O + H(+) [RHEA:15265]

Pathway: pyridoxine 5'-phosphate biosynthesis (cofactor biosynthesis) in Sphingobacterium detergens.
